RNA degradation - Stackebrandtia nassauensis
KEGG pathway sna03018
Organism: Stackebrandtia nassauensis (Prokaryotes > Bacteria > Actinomycetota > Stackebrandtia)
The steps and any description are KEGG's general ones. This genome's genes are matched to them by orthology.
Class: Genetic Information Processing > Folding, sorting and degradation

[Genes]
Snas_5481: ribonuclease, Rne/Rng family [K08300; EC 3.1.26.12]
Snas_5816: enolase [K01689; EC 4.2.1.11]
Snas_5112: guanosine pentaphosphate synthetase I/polyribonucleotide nucleotidyltransferase [K00962; EC 2.7.7.8]
Snas_4448: ribonuclease II [K12573; EC 3.1.13.1]
Snas_3226: ATP-dependent DNA helicase, RecQ family [K03654; EC 5.6.2.4]
Snas_1301: transcription termination factor Rho [K03628]
Snas_4272: beta-lactamase domain protein [K12574; EC 3.1.-.-]
Snas_0366: chaperone protein DnaK [K04043]
Snas_3550: Heat shock protein 70 [K04043]
Snas_2974: Heat shock protein 70 [K04043]
Snas_6115: chaperonin GroEL [K04077; EC 5.6.1.7]
Snas_1087: chaperonin GroEL [K04077; EC 5.6.1.7]
Snas_3000: Polyphosphate kinase [K00937; EC 2.7.4.1]
Snas_6436: polynucleotide adenylyltransferase/metal dependent phosphohydrolase [K00970; EC 2.7.7.19]
